Pyruvate oxidation in Desulfobacter BMAN-1

Genome GCA_028768525.1 (Thermodesulfobacteriota); 7 of 10 orthologous groups present.

- AcoB, Pyruvate/2-oxoglutarate/acetoin dehydrogenase complex, dehydrogenase (E1) component, beta subunit (COG0022; EC 1.2.4.1): HUN04_11090 (WDP93253.1, 319 aa)
- AceF, Pyruvate/2-oxoglutarate dehydrogenase complex, dihydrolipoamide acyltransferase (E2) component (COG0508; EC 2.3.1.12): HUN04_11085 (WDP90216.1, 423 aa)
- PorA, Pyruvate:ferredoxin oxidoreductase or related 2-oxoacid:ferredoxin oxidoreductase, alpha subunit (COG0674; EC 1.2.7.1): HUN04_06405 (WDP89374.1, 371 aa), HUN04_13890 (WDP90728.1, 1170 aa), HUN04_19565 (WDP91787.1, 355 aa), HUN04_23525 (WDP92528.1, 608 aa), HUN04_23850 (WDP92589.1, 384 aa)
- PorB, Pyruvate:ferredoxin oxidoreductase or related 2-oxoacid:ferredoxin oxidoreductase, beta subunit (COG1013; EC 1.2.7.1): HUN04_06410 (WDP89375.1, 429 aa), HUN04_13890 (WDP90728.1, 1170 aa), HUN04_19560 (WDP91786.1, 249 aa), HUN04_23530 (WDP92529.1, 349 aa), HUN04_23845 (WDP92588.1, 275 aa)
- PorG, Pyruvate:ferredoxin oxidoreductase or related 2-oxoacid:ferredoxin oxidoreductase, gamma subunit (COG1014; EC 1.2.7.1): HUN04_13890 (WDP90728.1, 1170 aa), HUN04_19555 (WDP91785.1, 178 aa), HUN04_21475 (WDP92147.1, 199 aa), HUN04_23525 (WDP92528.1, 608 aa), HUN04_23840 (WDP93390.1, 180 aa)
- AcoA, TPP-dependent pyruvate or acetoin dehydrogenase subunit alpha (COG1071; EC 1.2.4.1): HUN04_11095 (WDP90217.1, 363 aa)
- PflD, Pyruvate-formate lyase (COG1882; EC 2.3.1.54): HUN04_01180 (WDP88428.1, 786 aa), HUN04_01860 (WDP88552.1, 904 aa), HUN04_05580 (WDP89228.1, 804 aa), HUN04_11650 (WDP90312.1, 854 aa), HUN04_11805 (WDP90343.1, 831 aa), HUN04_11845 (WDP90350.1, 982 aa), HUN04_20555 (WDP91976.1, 837 aa)
Not found in this genome: PorD (COG1144), AceE (COG2609), PDC1 (COG3961)
